One subsystem of Hypericibacter-adhaerens (paromita98/RECONSTRUCTION-OF-GENOME-SCALE-METABOLIC-MODEL), a genome-scale metabolic model of Hypericibacter adhaerens: 6 reactions and 5 genes.

- 2 O2 + NADPH + 2 N-(omega)-Hydroxyarginine -> 2 H2O + H+ + NADP + 2 Citrulline + 2 NO in the cytosol. N-(omega)-Hydroxyarginine,NADPH:oxygen oxidoreductase (EC 1.14.13.39), encoded by NZ_CP042582_1_323293_321986 or NZ_CP042582_1_3741906_3743225 or NZ_CP042582_1_4371631_4371017.
- ATP + Citrulline + L-Aspartate -> PPi + 2 H+ + AMP + L-Argininosuccinate in the cytosol. L-Citrulline:L-aspartate ligase (AMP-forming) (EC 6.3.4.5), encoded by NZ_CP042582_1_5455555_5454386. MetaNetX MNXR95949.
- L-Argininosuccinate <-> Fumarate + L-Arginine in the cytosol. 2-(Nomega-L-arginino)succinate arginine-lyase (fumarate-forming) (EC 4.3.2.1), encoded by NZ_CP042582_1_4932541_4933878. MetaNetX MNXR95948.
- 3 O2 + NADPH + 2 L-Arginine -> 2 H2O + H+ + NADP + 2 Citrulline + 2 NO in the cytosol. L-Arginine,NADPH:oxygen oxidoreductase (nitric-oxide-forming) (EC 1.14.13.39), encoded by NZ_CP042582_1_323293_321986 or NZ_CP042582_1_3741906_3743225 or NZ_CP042582_1_4371631_4371017.
- H+ + O2 + NADPH + L-Arginine -> H2O + NADP + N-(omega)-Hydroxyarginine in the cytosol. L-Arginine,NADPH:oxygen oxidoreductase (N-(omega)-hydroxyarginine-forming) (EC 1.14.13.39), encoded by NZ_CP042582_1_323293_321986 or NZ_CP042582_1_3741906_3743225 or NZ_CP042582_1_4371631_4371017. MetaNetX MNXR106582.
- H+ + 4 O2 + 3 NADPH + 2 L-Arginine -> 4 H2O + 3 NADP + 2 Citrulline + 2 NO in the cytosol. L-Arginine,NADPH:oxygen oxidoreductase (nitric-oxide-forming) (EC 1.14.13.39), encoded by NZ_CP042582_1_323293_321986 or NZ_CP042582_1_3741906_3743225 or NZ_CP042582_1_4371631_4371017.

Subsystem: nitric oxide biosynthesis II (mammals)